Organism: Abyssicoccus albus S31, genome GCF_001989575.1 (Bacilli); 7 of 9 orthologous groups of one pathway present.

- SecA, Preprotein translocase subunit SecA (COG0653): BVH56_RS07120 (WP_077140779.1, 841 aa)
- SecE, Preprotein translocase subunit SecE (COG0690): BVH56_RS07985 (WP_077140933.1, 59 aa)
- SecG, Protein translocase subunit SecG (COG1314): BVH56_RS06980 (WP_077140754.1, 77 aa)
- SecY, Preprotein translocase subunit SecY (COG0201): BVH56_RS00665 (WP_077139646.1, 430 aa)
- Srp, Signal recognition particle GTPase Srp/Ffh (COG0541): BVH56_RS05050 (WP_077140405.1, 452 aa)
- FtsY, Signal recognition particle GTPase FtsY (COG0552): BVH56_RS05060 (WP_225971358.1, 411 aa)
- YidC, Membrane protein insertase Oxa1/YidC/SpoIIIJ (COG0706): BVH56_RS01510 (WP_077139801.1, 289 aa)
Not found in this genome: SecB (COG1952), Oxa1 (COG1422)

Pathway or system: Sec pathway.
